Tricarboxylic acid cycle in Halorubrum lacusprofundi ATCC 49239

Class: Carbohydrate metabolism. Proteins placed by automatic annotation (unreviewed entries).

Sub-pathway: (S)-malate from fumarate
Step 1 of 1: fumarate hydratase (EC 4.2.1.2). Genes: fumC (Hlac_2205, B9LRQ8)
  (S)-malate = fumarate + H2O [RHEA:12460]

Sub-pathway: isocitrate from oxaloacetate
Step 1 of 2: citrate synthase (unknown stereospecificity) (EC 2.3.3.16); citrate (Si)-synthase (EC 2.3.3.1). Genes: Hlac_0723 (B9LUG8)
  oxaloacetate + acetyl-CoA + H2O = citrate + CoA + H(+) [RHEA:16845]

Sub-pathway: succinate from succinyl-CoA (ligase route)
Step 1 of 1: succinate--CoA ligase (ADP-forming) (EC 6.2.1.5); succinate--CoA ligase (GDP-forming) (EC 6.2.1.4). Genes: sucD (Hlac_2208, B9LRR1)
  succinate + ATP + CoA = succinyl-CoA + ADP + phosphate [RHEA:17661]
  GTP + succinate + CoA = succinyl-CoA + GDP + phosphate [RHEA:22120]
